Organism: Acromyrmex heyeri. Proteins placed by automatic annotation (unreviewed entries).

Sub-pathway: N-acetyl-alpha-D-glucosamine 1-phosphate from alpha-D-glucosamine 6-phosphate (route I)
Step 1 of 2: glucosamine-phosphate N-acetyltransferase (EC 2.3.1.4). Genes: G6Z77_0013223 (A0A836G693)
  D-glucosamine 6-phosphate + acetyl-CoA = N-acetyl-D-glucosamine 6-phosphate + CoA + H(+) [RHEA:10292]
Step 2 of 2: phosphoacetylglucosamine mutase (EC 5.4.2.3). Genes: Pgm3 (G6Z77_0012461, A0A836JRM6)
  N-acetyl-alpha-D-glucosamine 1-phosphate = N-acetyl-D-glucosamine 6-phosphate [RHEA:23804]

Sub-pathway: alpha-D-glucosamine 6-phosphate from D-fructose 6-phosphate
Step 1 of 1: glutamine--fructose-6-phosphate transaminase (isomerizing) (EC 2.6.1.16). Genes: Gfpt2 (G6Z77_0011500, A0A836G456)
  D-fructose 6-phosphate + L-glutamine = D-glucosamine 6-phosphate + L-glutamate [RHEA:13237]

Pathway: UDP-N-acetyl-alpha-D-glucosamine biosynthesis (nucleotide-sugar biosynthesis) in Acromyrmex heyeri.
